Organism: Conexibacter woesei DSM 14684. Proteins placed by automatic annotation (unreviewed entries).

Sub-pathway: L-tryptophan from chorismate
Step 1 of 5: anthranilate synthase (EC 4.1.3.27). Genes: trpE (Cwoe_2853, D3FAV9)
  chorismate + L-glutamine = anthranilate + pyruvate + L-glutamate + H(+) [RHEA:21732]
Step 2 of 5: anthranilate phosphoribosyltransferase (EC 2.4.2.18). Genes: trpD (Cwoe_2855, D3FAW1)
  N-(5-phospho-beta-D-ribosyl)anthranilate + diphosphate = 5-phospho-alpha-D-ribose 1-diphosphate + anthranilate [RHEA:11768]
Step 3 of 5: phosphoribosylanthranilate isomerase (EC 5.3.1.24). Genes: trpF (Cwoe_2858, D3FAW4)
  N-(5-phospho-beta-D-ribosyl)anthranilate = 1-(2-carboxyphenylamino)-1-deoxy-D-ribulose 5-phosphate [RHEA:21540]
Step 4 of 5: indole-3-glycerol-phosphate synthase (EC 4.1.1.48). Genes: trpC (Cwoe_2856, D3FAW2)
  1-(2-carboxyphenylamino)-1-deoxy-D-ribulose 5-phosphate + H(+) = (1S,2R)-1-C-(indol-3-yl)glycerol 3-phosphate + CO2 + H2O [RHEA:23476]
Step 5 of 5: tryptophan synthase (EC 4.2.1.20). Genes: trpB (Cwoe_2859, D3FAW5), trpA (Cwoe_2860, D3FAW6), trpB (Cwoe_1139, D3FDJ6)
  (1S,2R)-1-C-(indol-3-yl)glycerol 3-phosphate + L-serine = D-glyceraldehyde 3-phosphate + L-tryptophan + H2O [RHEA:10532]

Pathway: L-tryptophan biosynthesis (amino-acid biosynthesis) in Conexibacter woesei DSM 14684.
